A KEGG organism pathway
Organism: Arsenophonus endosymbiont of Aphis craccivora (Prokaryotes > Bacteria > Enterobacteria > Arsenophonus)
Derived from the reference map by orthology, which does not show that the pathway is active here.

## Reaction sequence 1
1. Acetyl-CoA <=> Acetyl phosphate. Acetyl-CoA + Orthophosphate <=> CoA + Acetyl phosphate (R00230, EC 2.3.1.8). Catalysed by phosphate acetyltransferase: E3U36_08080.
2. Acetyl phosphate <=> Acetate. ATP + Acetate <=> ADP + Acetyl phosphate (R00315, EC 2.7.2.1). Catalysed by acetate kinase: E3U36_08075.

## Further reactions
  Acetyl-CoA => Malonyl-CoA. ATP + Acetyl-CoA + HCO3- <=> ADP + Orthophosphate + Malonyl-CoA (R00742, EC 6.4.1.2). Catalysed by acetyl-CoA carboxylase, biotin carboxylase subunit: accC (E3U36_09430); acetyl-CoA carboxylase carboxyl transferase subunit alpha: accA (E3U36_11780); acetyl-CoA carboxylase carboxyl transferase subunit beta: accD (E3U36_08235); acetyl-CoA carboxylase biotin carboxyl carrier protein: accB (E3U36_09425).
  Succinate <=> Fumarate. Quinone + Succinate <=> Hydroquinone + Fumarate (R02164, EC 1.3.5.1). Catalysed by succinate dehydrogenase iron-sulfur subunit: E3U36_03400; succinate dehydrogenase membrane anchor subunit: sdhD (E3U36_03390); succinate dehydrogenase iron-sulfur subunit: E3U36_05505; succinate dehydrogenase subunit D: frdD (E3U36_05495).
  Fumarate <=> (S)-Malate. (S)-Malate <=> Fumarate + H2O (R01082, EC 4.2.1.2). Catalysed by fumarate hydratase, class II: fumC (E3U36_07675).
  Oxaloacetate => (S)-Malate. (S)-Malate + NAD+ <=> Oxaloacetate + NADH + H+ (R00342, EC 1.1.1.37). Catalysed by malate dehydrogenase: mdh (E3U36_05285).
  Succinate => Succinyl-CoA. ATP + Succinate + CoA <=> ADP + Orthophosphate + Succinyl-CoA (R00405, EC 6.2.1.5). Catalysed by succinyl-CoA synthetase alpha subunit: sucD (E3U36_03420); succinyl-CoA synthetase beta subunit: sucC (E3U36_03415).
  2-Oxoglutarate => Isocitrate. Isocitrate + NADP+ <=> 2-Oxoglutarate + CO2 + NADPH + H+ (R00267, EC 1.1.1.42). Catalysed by isocitrate dehydrogenase: E3U36_09035.
  10-Formyltetrahydrofolate => 5,10-Methenyltetrahydrofolate. 5,10-Methenyltetrahydrofolate + H2O <=> 10-Formyltetrahydrofolate + H+ (R01655, EC 3.5.4.9). Catalysed by methylenetetrahydrofolate dehydrogenase (NADP+) / methenyltetrahydrofolate cyclohydrolase: folD (E3U36_03660).
  5,10-Methenyltetrahydrofolate => 5,10-Methylenetetrahydrofolate. 5,10-Methylenetetrahydrofolate + NADP+ <=> 5,10-Methenyltetrahydrofolate + NADPH (R01220, EC 1.5.1.5). Catalysed by methylenetetrahydrofolate dehydrogenase (NADP+) / methenyltetrahydrofolate cyclohydrolase: folD.

The pathway described above: Carbon fixation pathways in prokaryotes - Arsenophonus endosymbiont of Aphis craccivora
KEGG pathway aed00720
Class: Metabolism > Energy metabolism

Carbon fixation is an important pathway for autotrophs living in various environments. Plants and cyanobacteria fix CO2 as organic compounds using solar energy mainly by the reductive pentose phosphate cycle (also called Calvin cycle, Calvin-Benson cycle, or Calvin-Benson-Bassham cycle). There are, at least, five additional carbon fixation pathways known to exist in autotrophic bacteria and archaea, which differ in reducing compounds, energy source, and oxygen sensitivity of enzymes. (i) The reductive citric acid cycle (Arnon-Buchanan cycle) is found in microaerophiles and anaerobes, such as green sulfur bacteria. In one complete turn of this cycle, four molecules of CO2 are fixed by the enzymes that are sensitive to oxygen, resulting in the production of one molecule of oxaloacetate, which is itself an intermediate of the cycle. (ii) The reductive acetyl-CoA pathway (Wood-Ljungdahl pathway) is found in strictly anaerobic bacteria and archaea (Proteobacteria, Planctomycetes, Spirochaetes, and Euryarchaeota), some of which are methane-forming. A bifunctional enzyme, carbon monoxide dehydrogenase/acetyl-CoA synthase, catalyzes the reactions from CO2 to CO and from CO2 to a methyl group, and then to generate acetyl-CoA. (iii) The 3-hydroxypropionate bicycle is found in some green non-sulphur bacteria of the family Chloroflexaceae. In one complete turn of this bicycle, three molecules of bicarbonate are converted into one molecule of pyruvate. In addition, this bicycle provides the secondary benefit of useful intermediates for biosynthesis: acetyl-CoA, glyoxylate, and succinyl-CoA. (iv) The hydroxypropionate-hydroxybutyrate cycle is found in aerobic Crenarchaeota, Acidianus, Metallosphaera, and Sulfolobales. Some of the intermediates and the carboxylation reactions are the same as in the 3-hydroxypropionate bicycle. One complete turn of this cycle generates two molecules of acetyl-CoA, one of which is reutilized in the the cycle and the other is removed for cell material biosynthesis. (v) The dicarboxylate-hydroxybutyrate cycle was named after its intermediates: succinate (a kind of dicarboxylate) and hydroxybutyrate. This cycle has been found only in Ignicoccus hospitals, a strictly anaerobic hyperthermophilic archaea. Recent genome study suggests that this cycle may exist in Desulfurococcales (to which Ignicoccus belongs) and Thermoproteales (a taxon close to the origin of archaea). The first half of the cycle, from acetyl-CoA to succinate-CoA, corresponds to the reductive citric acid cycle and the latter half of the cycle, from succinate-CoA to two molecules of acetyl-CoA, corresponds to the hydroxypropionate-hydroxybutyrate cycle.

## Modules complete in this genome
  Phosphate acetyltransferase-acetate kinase pathway, acetyl-CoA => acetate (M00579)
